Phospholipid metabolism in Legionella israelensis

Class: Lipid metabolism. Proteins placed by automatic annotation (unreviewed entries).

Member: acyl phosphate:glycerol-3-phosphate acyltransferase (EC 2.3.1.275). Genes: plsY (Lisr_2535, A0A0W0V2G1)
  an acyl phosphate + sn-glycerol 3-phosphate = a 1-acyl-sn-glycero-3-phosphate + phosphate [RHEA:34075]
Member: phosphate acyltransferase (EC 2.3.1.274). Genes: plsX (Lisr_2038, A0A0W0VH53)
  a fatty acyl-[ACP] + phosphate = an acyl phosphate + holo-[ACP] [RHEA:42292]
